Lipid IV(A) biosynthesis in Paragemmobacter kunshanensis

Class: Glycolipid biosynthesis. Proteins placed by automatic annotation (unreviewed entries).

Sub-pathway: lipid IV(A) from (3R)-3-hydroxytetradecanoyl-[acyl-carrier-protein] and UDP-N-acetyl-alpha-D-glucosamine
Step 1 of 6: acyl-[acyl-carrier-protein]--UDP-N-acetylglucosamine O-acyltransferase (EC 2.3.1.129). Genes: lpxA (G5V65_11430, A0A6M1TTA9)
  a (3R)-hydroxyacyl-[ACP] + UDP-N-acetyl-alpha-D-glucosamine = a UDP-3-O-[(3R)-3-hydroxyacyl]-N-acetyl-alpha-D-glucosamine + holo-[ACP] [RHEA:67812]
Step 2 of 6: UDP-3-O-acyl-N-acetylglucosamine deacetylase (EC 3.5.1.108). Genes: lpxC (G5V65_03505, A0A6M1TQ60)
  a UDP-3-O-[(3R)-3-hydroxyacyl]-N-acetyl-alpha-D-glucosamine + H2O = a UDP-3-O-[(3R)-3-hydroxyacyl]-alpha-D-glucosamine + acetate [RHEA:67816]
Step 6 of 6: tetraacyldisaccharide 4'-kinase (EC 2.7.1.130). Genes: lpxK (G5V65_01635, A0A6M1TUG1)
  a lipid A disaccharide + ATP = a lipid IVA + ADP + H(+) [RHEA:67840]
